Organism: Physcomitrium patens
Source: MapMan bin assignment (MapMan store resource 542)

Flowering (16):
pp3c22_1400v3.1, pp3c19_17160v3.1, pp3c3_21560v3.1, pp3c13_8760v3.1, pp3c15_19270v3.1, pp3c10_4760v3.1, pp3c13_15440v3.1, pp3c12_4860v3.1, pp3c3_11670v3.1, pp3c14_5750v3.1, pp3c4_15980v3.1, pp3c7_5840v3.1, pp3c2_31580v3.1, pp3c16_16500v3.1, pp3c7_25600v3.1, pp3c11_6370v3.1

Gametogenesis (14):
pp3c26_140v3.1 pp3c22_2200v3.1 pp3c8_18050v3.1 pp3c8_16720v3.1 pp3c20_5720v3.1 pp3c21_440v3.1 pp3c18_22010v3.1 pp3c19_21390v3.1 pp3c4_17540v3.1 pp3c22_17440v3.1 pp3c14_4980v3.1 pp3c23_15080v3.1 pp3c6_5360v3.1 pp3c13_14240v3.1

Fertilization (2):
pp3c8_19560v3.1, pp3c25_15230v3.1

Embryogenesis (3):
pp3c21_1420v3.1, pp3c24_3750v3.1, pp3c5_3840v3.1

MapMan bin: Plant reproduction
Identifier: 28
Child terms with annotated genes: Plant reproduction > flowering (16); Plant reproduction > gametogenesis (14); Plant reproduction > fertilization (2); Plant reproduction > embryogenesis (3)
